Nucleotide salvage pathway in Bacteroides barnesiae DSM 18169 JCM 13652
Subsystem of AGORA2 Bacteroides barnesiae DSM 18169 JCM 13652, a genome-scale metabolic model of Bacteroides barnesiae DSM 18169 JCM 13652, version 2.01. It holds 3 reactions and 2 genes.

1. Adenine Phosphoribosyltransferase, EC 2.4.2.7, 2.4.2.8
   Adenine + 5-Phospho-alpha-D-ribose 1-diphosphate => AMP + Diphosphate  (cytosol)
   Genes: C510_RS0111535

2. Guanine Phosphoribosyltransferase, EC 2.4.2.22, 2.4.2.7, 2.4.2.8
   Guanine + 5-Phospho-alpha-D-ribose 1-diphosphate => GMP + Diphosphate  (cytosol)
   Genes: hpt

3. Hypoxanthine Phosphoribosyltransferase (Hypoxanthine), EC 2.4.2.8
   Hypoxanthine + 5-Phospho-alpha-D-ribose 1-diphosphate => IMP + Diphosphate  (cytosol)
   Genes: hpt